MapMan bin: Protein translocation > mitochondrion > inner mitochondrion membrane TIM22 insertion system > component Tim9
Species: Sorghum bicolor
Database: MapMan bin assignment (PLAZA 5.0)
Identifier: 23.2.4.3
Parent bin: Protein translocation > mitochondrion > inner mitochondrion membrane TIM22 insertion system

Genes assigned to this bin (3):
- LOC8068107 (mitochondrial import inner membrane translocase subunit Tim9)
- LOC8068672 (mitochondrial import inner membrane translocase subunit Tim9)
- LOC8078005 (mitochondrial import inner membrane translocase subunit Tim9)
